Fructose and mannose metabolism - Microbacterium aurum
KEGG pathway maur00051
Organism: Microbacterium aurum (Prokaryotes > Bacteria > Actinomycetota > Microbacterium)
Genes are placed on KEGG's reference pathway by orthology. The organism may not use every step.
Class: Metabolism > Carbohydrate metabolism

## GDP-Man biosynthesis, Fru-6P => GDP-Man (module M01000, complete in this genome)
1) D-Fructose 6-phosphate <=> D-Mannose 6-phosphate. D-Mannose 6-phosphate <=> D-Fructose 6-phosphate (R00772, EC 5.3.1.8). Catalysed by mannose-6-phosphate isomerase: BOH66_02970, BOH66_12780, BOH66_14795.
2) D-Mannose 6-phosphate <=> D-Mannose 1-phosphate (R01818, EC 5.4.2.8). Catalysed by phosphomannomutase: BOH66_13040.
3) D-Mannose 1-phosphate => GDP-mannose. GTP + D-Mannose 1-phosphate <=> Diphosphate + GDP-mannose (R00885, EC 2.7.7.13). Catalysed by mannose-1-phosphate guanylyltransferase: BOH66_13145.

## GDP-L-Fuc biosynthesis, GDP-Man => GDP-L-Fuc (module M01016, complete in this genome)
1) GDP-mannose => GDP-4-dehydro-6-deoxy-D-mannose. GDP-mannose <=> GDP-4-dehydro-6-deoxy-D-mannose + H2O (R00888, EC 4.2.1.47). Catalysed by GDPmannose 4,6-dehydratase: BOH66_12865.
2) GDP-4-dehydro-6-deoxy-D-mannose => GDP-L-fucose. GDP-L-fucose + NADP+ <=> GDP-4-dehydro-6-deoxy-D-mannose + NADPH + H+ (R05692, EC 1.1.1.271). Catalysed by GDP-L-fucose synthase: BOH66_12860.

## Further reactions
  D-Fructose => D-Fructose 6-phosphate. ATP + D-Fructose <=> ADP + D-Fructose 6-phosphate (R00760, EC 2.7.1.4). Catalysed by fructokinase: BOH66_14070.
  D-Fructose 6-phosphate => D-Fructose 1,6-bisphosphate. ATP + D-Fructose 6-phosphate <=> ADP + D-Fructose 1,6-bisphosphate (R00756, EC 2.7.1.11). Catalysed by ATP-dependent phosphofructokinase / diphosphate-dependent phosphofructokinase: BOH66_12015.
  D-Fructose 1,6-bisphosphate => D-Fructose 6-phosphate. D-Fructose 1,6-bisphosphate + H2O <=> D-Fructose 6-phosphate + Orthophosphate (R00762, EC 3.1.3.11). Catalysed by fructose-1,6-bisphosphatase II: BOH66_07180.
  D-Fructose 6-phosphate <=> D-Fructose 1,6-bisphosphate. Diphosphate + D-Fructose 6-phosphate <=> Orthophosphate + D-Fructose 1,6-bisphosphate (R00764, EC 2.7.1.90). Catalysed by ATP-dependent phosphofructokinase / diphosphate-dependent phosphofructokinase: BOH66_12015.
  D-Fructose 1,6-bisphosphate <=> D-Glyceraldehyde 3-phosphate. D-Fructose 1,6-bisphosphate <=> Glycerone phosphate + D-Glyceraldehyde 3-phosphate (R01068, EC 4.1.2.13). Catalysed by fructose-bisphosphate aldolase, class II: BOH66_07175.
  D-Glyceraldehyde 3-phosphate <=> Glycerone phosphate (R01015, EC 5.3.1.1). Catalysed by triosephosphate isomerase (TIM): BOH66_10750.
  D-Fructose 1-phosphate <=> Glycerone phosphate + D-Glyceraldehyde (R02568, EC 4.1.2.13). Catalysed by fructose-bisphosphate aldolase, class II: BOH66_07175.
  D-Fructose 1-phosphate => D-Fructose 1,6-bisphosphate. ATP + D-Fructose 1-phosphate <=> ADP + D-Fructose 1,6-bisphosphate (R13203, EC 2.7.1.56). Catalysed by 1-phosphofructokinase: BOH66_08600.
  D-Fructose => D-Fructose 1-phosphate. Protein N(pi)-phospho-L-histidine + D-Fructose <=> Protein histidine + D-Fructose 1-phosphate (R03232, EC 2.7.1.202). Catalysed by fructose PTS system EIIBC or EIIC component: BOH66_08605.
  L-Rhamnose <=> L-Rhamnulose (R02437, EC 5.3.1.14). Catalysed by L-rhamnose isomerase / sugar isomerase: BOH66_02215.
  L-Rhamnulose => L-Rhamnulose 1-phosphate. ATP + L-Rhamnulose <=> ADP + L-Rhamnulose 1-phosphate (R03014, EC 2.7.1.5). Catalysed by rhamnulokinase: BOH66_02205.
  2,4-Diketo-3-deoxy-L-fuconate => (S)-Lactate. 2,4-Diketo-3-deoxy-L-fuconate + H2O <=> (S)-Lactate + Pyruvate (R10691, EC 3.7.1.26). Catalysed by 2,4-didehydro-3-deoxy-L-rhamnonate hydrolase: BOH66_14970.
  D-Allose 6-phosphate <=> D-Allulose 6-phosphate (R09030, EC 5.3.1.6). Catalysed by ribose 5-phosphate isomerase B: BOH66_09140.
  D-Mannitol 1-phosphate <=> D-Fructose 6-phosphate. D-Mannitol 1-phosphate + NAD+ <=> D-Fructose 6-phosphate + NADH + H+ (R00758, EC 1.1.1.17). Catalysed by mannitol-1-phosphate 5-dehydrogenase: BOH66_13080.
  D-Mannitol 1-phosphate <=> Mannitol. D-Mannitol 1-phosphate + H2O <=> Mannitol + Orthophosphate (R02167, EC 3.1.3.22). Catalysed by mannitol-1-/sugar-/sorbitol-6-phosphatase: BOH66_06245.
  Mannitol => D-Mannitol 1-phosphate. Protein N(pi)-phospho-L-histidine + Mannitol <=> Protein histidine + D-Mannitol 1-phosphate (R02704, EC 2.7.1.197). Catalysed by mannitol PTS system EIIA component: BOH66_13075; mannitol PTS system EIICBA or EIICB component: BOH66_13070.

## Modules complete in this genome
  GDP-L-Fuc biosynthesis, GDP-Man => GDP-L-Fuc (M01016)
  GDP-Man biosynthesis, Fru-6P => GDP-Man (M01000)
